Ubiquinone and other terpenoid-quinone biosynthesis - Paracrocinitomix mangrovi
KEGG pathway crm00130
Organism: Paracrocinitomix mangrovi (Prokaryotes > Bacteria > Bacteroidota > Paracrocinitomix)
Projected from a reference pathway through KEGG orthologs, so not all of it need apply to this organism.
Class: Metabolism > Metabolism of cofactors and vitamins

Menaquinone biosynthesis, chorismate (+ polyprenyl-PP) => menaquinol (module M00116, partly present)
Step 1: Chorismate <=> Isochorismate (R01717, EC 5.4.4.2). Catalysed by isochorismate synthase: K6119_16795.
Step 2: Isochorismate => 2-Succinyl-5-enolpyruvyl-6-hydroxy-3-cyclohexene-1-carboxylate. Isochorismate + 2-Oxoglutarate <=> 2-Succinyl-5-enolpyruvyl-6-hydroxy-3-cyclohexene-1-carboxylate + CO2 (R08165, EC 2.2.1.9). Catalysed by 2-succinyl-5-enolpyruvyl-6-hydroxy-3-cyclohexene-1-carboxylate synthase: menD (K6119_05975).
Step 3: 2-Succinyl-5-enolpyruvyl-6-hydroxy-3-cyclohexene-1-carboxylate => (1R,6R)-6-Hydroxy-2-succinylcyclohexa-2,4-diene-1-carboxylate. Reaction R08166. No gene is listed for this step.
Step 4: (1R,6R)-6-Hydroxy-2-succinylcyclohexa-2,4-diene-1-carboxylate => 2-Succinylbenzoate. 2-Succinylbenzoate + H2O <=> (1R,6R)-6-Hydroxy-2-succinylcyclohexa-2,4-diene-1-carboxylate (R04031, EC 4.2.1.113). Catalysed by o-succinylbenzoate synthase: K6119_00805.
Step 5: 2-Succinylbenzoate => 2-Succinylbenzoyl-CoA. ATP + 2-Succinylbenzoate + CoA <=> AMP + Diphosphate + 2-Succinylbenzoyl-CoA (R04030, EC 6.2.1.26). Catalysed by o-succinylbenzoate---CoA ligase: K6119_16240.
Step 6: 2-Succinylbenzoyl-CoA <=> 1,4-Dihydroxy-2-naphthoyl-CoA. 2-Succinylbenzoyl-CoA <=> 1,4-Dihydroxy-2-naphthoyl-CoA + H2O (R07263, EC 4.1.3.36). Catalysed by naphthoate synthase: K6119_18895.
Step 7: 1,4-Dihydroxy-2-naphthoyl-CoA => 1,4-Dihydroxy-2-naphthoate. 1,4-Dihydroxy-2-naphthoyl-CoA + H2O <=> 1,4-Dihydroxy-2-naphthoate + CoA (R07262, EC 3.1.2.28). Catalysed by 1,4-dihydroxy-2-naphthoyl-CoA hydrolase: K6119_16800.
Step 8: 1,4-Dihydroxy-2-naphthoate + all-trans-Polyprenyl diphosphate => Demethylmenaquinol. all-trans-Polyprenyl diphosphate + 1,4-Dihydroxy-2-naphthoate <=> Demethylmenaquinol + Diphosphate + CO2 (R10757, EC 2.5.1.74). Catalysed by 1,4-dihydroxy-2-naphthoate polyprenyltransferase: menA (K6119_01325).
Step 9: Demethylmenaquinol => Menaquinol. Demethylmenaquinol + S-Adenosyl-L-methionine <=> Menaquinol + S-Adenosyl-L-homocysteine (R09736, EC 2.1.1.163). Catalysed by demethylmenaquinone methyltransferase / 2-methoxy-6-polyprenyl-1,4-benzoquinol methylase: ubiE (K6119_04805).

Further reactions
* 2-Methoxy-6-all-trans-polyprenyl-1,4-benzoquinol => 5-Methoxy-2-methyl-3-(all-trans-polyprenyl)benzene-1,4-diol. S-Adenosyl-L-methionine + 2-Methoxy-6-all-trans-polyprenyl-1,4-benzoquinol <=> S-Adenosyl-L-homocysteine + 5-Methoxy-2-methyl-3-(all-trans-polyprenyl)benzene-1,4-diol (R09737, EC 2.1.1.201). Catalysed by demethylmenaquinone methyltransferase / 2-methoxy-6-polyprenyl-1,4-benzoquinol methylase: ubiE.
* 3-(4-Hydroxyphenyl)pyruvate => Homogentisate. 3-(4-Hydroxyphenyl)pyruvate + Oxygen <=> Homogentisate + CO2 (R02521, EC 1.13.11.27). Catalysed by 4-hydroxyphenylpyruvate dioxygenase: hppD (K6119_14325).
* 2-Polyprenyl-6-methoxy-1,4-benzoquinone + S-Adenosyl-L-methionine <=> 2-Polyprenyl-3-methyl-6-methoxy-1,4-benzoquinone + S-Adenosyl-L-homocysteine (R08774). Catalysed by demethylmenaquinone methyltransferase / 2-methoxy-6-polyprenyl-1,4-benzoquinol methylase: ubiE.
